Organism: Chlamydomonas reinhardtii
Source: MapMan bin assignment (PLAZA 5.0)

7-keto-8-aminopelargonic acid (KAPA) synthase (1):
- CHLRE_17g733650v5 (uncharacterized protein)

Bifunctional diaminopelargonic acid (DAPA) aminotransferase and dethiobiotin synthetase (1):
- CHLRE_06g277200v5 (uncharacterized protein)

Synthase (1):
- CHLRE_06g261150v5 (uncharacterized protein)

Ligase (1):
CHLRE_09g406000v5

MapMan bin: Coenzyme metabolism > biotin biosynthesis
Identifier: 7.6
Parent bin: Coenzyme metabolism
Child terms with annotated genes: Coenzyme metabolism > biotin biosynthesis > 7-keto-8-aminopelargonic acid (KAPA) synthase (1); Coenzyme metabolism > biotin biosynthesis > bifunctional diaminopelargonic acid (DAPA) aminotransferase and dethiobiotin synthetase (1); Coenzyme metabolism > biotin biosynthesis > biotin synthase (1); Coenzyme metabolism > biotin biosynthesis > biotin:protein ligase (1)
